Organism: Granulosicoccus antarcticus IMCC3135, genome GCF_002215215.1 (Gammaproteobacteria); 10 of 12 orthologous groups of one pathway present.

- ModA, ABC-type molybdate transport system, periplasmic component (COG0725): IMCC3135_RS04145 (WP_088916445.1, 292 aa), IMCC3135_RS12210 (WP_157735940.1, 255 aa)
- ModB, ABC-type molybdate transport system, permease component (COG4149): IMCC3135_RS12205 (WP_088917863.1, 215 aa)
- MoaA, GTP 3',8-cyclase MoaA (COG2896; EC 4.1.99.22): IMCC3135_RS00300 (WP_088915751.1, 340 aa)
  GTP + AH2 + S-adenosyl-L-methionine = (8S)-3',8-cyclo-7,8-dihydroguanosine 5'-triphosphate + 5'-deoxyadenosine + L-methionine + A + H(+)
- MoaC, Molybdenum cofactor biosynthesis enzyme MoaC (COG0315; EC 4.6.1.17): IMCC3135_RS02295 (WP_088916111.1, 174 aa)
  (8S)-3',8-cyclo-7,8-dihydroguanosine 5'-triphosphate = cyclic pyranopterin phosphate + diphosphate
- MoaE, Molybdopterin synthase catalytic subunit MoaE (COG0314; EC 2.8.1.12): IMCC3135_RS02285 (WP_088916109.1, 145 aa)
  2 [molybdopterin-synthase sulfur-carrier protein]-C-terminal-Gly-aminoethanethioate + cyclic pyranopterin phosphate + H2O = molybdopterin + 2 [molybdopterin-synthase sulfur-carrier protein]-C-terminal Gly-Gly + 2 H(+)
- MoaD, Molybdopterin synthase sulfur carrier subunit MoaD (COG1977; EC 2.8.1.12): IMCC3135_RS02035 (WP_088916065.1, 83 aa), IMCC3135_RS02290 (WP_088916110.1, 77 aa)
  2 [molybdopterin-synthase sulfur-carrier protein]-C-terminal-Gly-aminoethanethioate + cyclic pyranopterin phosphate + H2O = molybdopterin + 2 [molybdopterin-synthase sulfur-carrier protein]-C-terminal Gly-Gly + 2 H(+)
- MobA, Molybdopterin-guanine dinucleotide biosynthesis protein A (COG0746; EC 2.7.7.77): IMCC3135_RS24555 (WP_088919994.1, 195 aa)
  Mo-molybdopterin + GTP + H(+) = Mo-molybdopterin guanine dinucleotide + diphosphate
- ThiF, Molybdopterin biosynthesis adenylyltransferase (COG0476; EC 2.7.7.80): IMCC3135_RS10475 (WP_088917560.1, 252 aa), IMCC3135_RS19815 (WP_157736140.1, 263 aa)
  [molybdopterin-synthase sulfur-carrier protein]-C-terminal Gly-Gly + ATP + H(+) = [molybdopterin-synthase sulfur-carrier protein]-C-terminal Gly-Gly-AMP + diphosphate
- MoeA, Molybdopterin Mo-transferase (COG0303; EC 2.10.1.1): IMCC3135_RS21010 (WP_088919380.1, 536 aa), IMCC3135_RS24550 (WP_088919993.1, 431 aa), IMCC3135_RS24625 (WP_088920006.1, 417 aa)
  adenylyl-molybdopterin + molybdate = Mo-molybdopterin + AMP + H(+)
- MoaB, Molybdopterin adenylyltransferase MoaB/MogA (COG0521; EC 2.7.7.75): IMCC3135_RS21925 (WP_088919537.1, 175 aa)
  molybdopterin + ATP + H(+) = adenylyl-molybdopterin + diphosphate
Not found in this genome: ModC (COG4148), MobB (COG1763)

Pathway or system: Molybdopterin biosynthesis.
